One subsystem of EMBL GEMs Rubellimicrobium mesophilum DSM 19309, a genome-scale metabolic model of Rubellimicrobium mesophilum DSM 19309: 3 reactions and 3 genes.
The model file names no subsystems; reactions are grouped by the subsystem or pathway that their identifiers have in BiGG, VMH, KEGG or MetaCyc, so a group may be only a fragment of its pathway.

- D-Fructose 1-phosphate ⇌ Dihydroxyacetone phosphate + D-Glyceraldehyde in the cytosol. D Fructose 1 phosphate D glyceraldehyde 3 phosphate lyase (EC 4.1.2.13), no gene assigned.
- GTP + H+ + D-Mannose 1-phosphate → GDP-D-mannose + Diphosphate in the cytosol. Mannose 1 phosphate guanylyltransferase (EC 2.7.7.13), encoded by WP_037283704.1.
- Nicotinamide adenine dinucleotide + D-Sorbitol → D-Fructose + H+ + Nicotinamide adenine dinucleotide - reduced in the cytosol. D sorbitol dehydrogenase  D fructose producing (EC 1.1.1.15), encoded by WP_037279394.1 or WP_037280251.1.

Genes: WP_037283704.1, WP_037279394.1, WP_037280251.1

Subsystem: Fructose and mannose metabolism